Organism: Haloarcula limicola. Proteins placed by automatic annotation (unreviewed entries).

Sub-pathway: NAD(+) from deamido-NAD(+) (ammonia route)
Step 1 of 1: NAD(+) synthase (EC 6.3.1.5). Genes: nadE (KTS45_11975, A0A8J7Y541), nadE (KTS45_16400, A0A8J7YBU9)
  deamido-NAD(+) + NH4(+) + ATP = AMP + diphosphate + NAD(+) + H(+) [RHEA:21188]

Sub-pathway: NAD(+) from nicotinamide D-ribonucleotide
Step 1 of 1: nicotinamide-nucleotide adenylyltransferase (EC 2.7.7.1). Genes: KTS45_05815 (A0A8J8C443)
  beta-nicotinamide D-ribonucleotide + ATP + H(+) = diphosphate + NAD(+) [RHEA:21360]

Sub-pathway: quinolinate from iminoaspartate
Step 1 of 1: quinolinate synthase (EC 2.5.1.72). Genes: nadA (KTS45_12980, A0A8J7YAL9)
  iminosuccinate + dihydroxyacetone phosphate = quinolinate + phosphate + 2 H2O + H(+) [RHEA:25888]

Sub-pathway: nicotinate D-ribonucleotide from quinolinate
Step 1 of 1: nicotinate-nucleotide diphosphorylase (carboxylating) (EC 2.4.2.19). Genes: nadC (KTS45_12970, A0A8J8C5D7)
  nicotinate beta-D-ribonucleotide + CO2 + diphosphate = quinolinate + 5-phospho-alpha-D-ribose 1-diphosphate + 2 H(+) [RHEA:12733]

Not placed at a step:
Other members. Genes: KTS45_12975 (A0A8J7Y5H6)

Pathway: NAD(+) biosynthesis (cofactor biosynthesis) in Haloarcula limicola.
